Heme O biosynthesis in Pedobacter insulae

Class: Porphyrin-containing compound metabolism. Proteins placed by automatic annotation (unreviewed entries).

Sub-pathway: heme O from protoheme
Step 1 of 1: heme o synthase (EC 2.5.1.141). Genes: ctaB (SAMN04489864_101365, A0A1I2TLT6)
  heme b + (2E,6E)-farnesyl diphosphate + H2O = Fe(II)-heme o + diphosphate [RHEA:28070]
